One subsystem of EMBL GEMs Nitrosomonas marina Nm22, a genome-scale metabolic model of Nitrosomonas marina Nm22: 16 reactions and 13 genes.
The model file names no subsystems; reactions are grouped by the subsystem or pathway that their identifiers have in BiGG, VMH, KEGG or MetaCyc, so a group may be only a fragment of its pathway.

1. 3-methylbutanoic acid transport via diffusion (extracellular to periplasm)
   3-Methylbutanoic acid [extracellular space] ⇌ 3-Methylbutanoic acid [periplasm]
   Genes: WP_090627188.1 or WP_090631152.1

2. 4-hydroxybenzaldehyde transport via diffusion (extracellular to periplasm)
   4-Hydroxybenzaldehyde [extracellular space] ⇌ 4-Hydroxybenzaldehyde [periplasm]
   Genes: WP_090627188.1 or WP_090631152.1

3. Arsenate transporter (extracellular to periplasm)
   Arsenate [extracellular space] ⇌ Arsenate [periplasm]
   Genes: WP_090627188.1 or WP_090631152.1

4. Benzoate transport via diffusion (extracellular to periplasm)
   Benzoate [extracellular space] ⇌ Benzoate [periplasm]
   Genes: WP_090627188.1 or WP_090631152.1

5. Fe-enterobactin transport via ton system (extracellular)
   Fe-enterobactin [extracellular space] + H+ [periplasm] → H+ [cytosol] + Fe-enterobactin [periplasm]
   Genes: WP_090627431.1 and WP_090627435.1 and WP_090628706.1

6. Guanine transport via diffusion (extracellular to periplasm)
   Guanine [extracellular space] ⇌ Guanine [periplasm]
   Genes: WP_090627188.1 or WP_090631152.1

7. 4-hydroxyphenylacetate transport via diffusion (extracellular to periplasm)
   4-Hydroxyphenylacetate [extracellular space] ⇌ 4-Hydroxyphenylacetate [periplasm]
   Genes: WP_090626845.1

8. Isobutyrate transport via diffusion (extracellular to periplasm)
   Isobutyrate [extracellular space] ⇌ Isobutyrate [periplasm]
   Genes: WP_090627188.1 or WP_090631152.1

9. Oxalate:Formate antiporter (extracellular to periplasm)
   Oxalate [extracellular space] ⇌ Oxalate [periplasm]
   Genes: WP_090627188.1 or WP_090631152.1

10. Propanol transport via diffusion (extracellular to periplasm)
   1-Propanol [extracellular space] ⇌ 1-Propanol [periplasm]
   Genes: WP_090627188.1 or WP_090631152.1

11. Salmochelin S4 Fe III transport via ton system extracellular
   H+ [periplasm] + Salmochelin-S4-Fe-III [extracellular space] → H+ [cytosol] + Salmochelin-S4-Fe-III [periplasm]
   Genes: (WP_090627040.1 and WP_090627431.1 and WP_090628706.1 and WP_090634018.1) or (WP_090627431.1 and WP_090628706.1 and WP_090629854.1 and WP_090634018.1)

12. Toluene  outer membrane porin transport
   Toluene [extracellular space] ⇌ Toluene [periplasm]
   Genes: WP_090627188.1 or WP_090631152.1

13. Novobiocin transport via diffusion (extracellular to periplasm)
   Novobiocin [extracellular space] ⇌ Novobiocin [periplasm]
   Genes: none (spontaneous)

14. Novobiocin transport via TolC system
   H+ [periplasm] + Novobiocin [periplasm] → H+ [cytosol] + Novobiocin [extracellular space]
   Genes: (WP_090628883.1 and WP_090634549.1 and WP_090634572.1) or (WP_090629740.1 and WP_090634549.1 and WP_090634572.1)

15. Rifampin transport via diffusion (extracellular to periplasm)
   Rifampin [extracellular space] ⇌ Rifampin [periplasm]
   Genes: none (spontaneous)

16. Rifampin transport via TolC system
   H+ [periplasm] + Rifampin [periplasm] → H+ [cytosol] + Rifampin [extracellular space]
   Genes: (WP_090628883.1 and WP_090634549.1 and WP_090634572.1) or (WP_090629740.1 and WP_090634549.1 and WP_090634572.1)

Subsystem: Transport, Outer Membrane